Glycerolipid metabolism in Cyprinodon variegatus

Class: Lipid metabolism. Proteins placed by automatic annotation (unreviewed entries).

Member: diacylglycerol kinase (ATP) (EC 2.7.1.107). Genes: ENSCVAG00000003943.1 (A0A3Q2CCN2), ENSCVAG00000007796.1 (A0A3Q2CLR4), ENSCVAG00000004400.1 (A0A3Q2FH68)
  a 1,2-diacyl-sn-glycerol + ATP = a 1,2-diacyl-sn-glycero-3-phosphate + ADP + H(+) [RHEA:10272]
  1,2-di-(9Z-octadecenoyl)-sn-glycerol + ATP = 1,2-di-(9Z-octadecenoyl)-sn-glycero-3-phosphate + ADP + H(+) [RHEA:40327]
Member: diacylglycerol kinase (ATP) (EC 2.7.1.107); acylglycerol kinase (EC 2.7.1.94); ceramide kinase (EC 2.7.1.138). Genes: ENSCVAG00000004330.1 (A0A3Q2FH24)
  a 1,2-diacyl-sn-glycerol + ATP = a 1,2-diacyl-sn-glycero-3-phosphate + ADP + H(+) [RHEA:10272]
  1,2-di-(9Z-octadecenoyl)-sn-glycerol + ATP = 1,2-di-(9Z-octadecenoyl)-sn-glycero-3-phosphate + ADP + H(+) [RHEA:40327]
  a monoacylglycerol + ATP = a monoacyl-sn-glycero-3-phosphate + ADP + H(+) [RHEA:19293]
  a 1-acyl-sn-glycerol + ATP = a 1-acyl-sn-glycero-3-phosphate + ADP + H(+) [RHEA:33747]
  1-(5Z,8Z,11Z,14Z-eicosatetraenoyl)-sn-glycerol + ATP = 1-(5Z,8Z,11Z,14Z-eicosatetraenoyl)-sn-glycero-3-phosphate + ADP + H(+) [RHEA:43328]
  a 2-acylglycerol + ATP = a 2-acyl-sn-glycerol 3-phosphate + ADP + H(+) [RHEA:39847]
  an N-acylsphing-4-enine + ATP = an N-acylsphing-4-enine 1-phosphate + ADP + H(+) [RHEA:17929]
  1-(9Z-octadecenoyl)-sn-glycerol + ATP = 1-(9Z-octadecenoyl)-sn-glycero-3-phosphate + ADP + H(+) [RHEA:41079]
  1-hexadecanoyl-sn-glycerol + ATP = 1-hexadecanoyl-sn-glycero-3-phosphate + ADP + H(+) [RHEA:43308]
  N-(hexanoyl)sphing-4-enine + ATP = N-hexanoylsphing-4-enine 1-phosphate + ADP + H(+) [RHEA:43312]
  2-(5Z,8Z,11Z,14Z-eicosatetraenoyl)-glycerol + ATP = 2-(5Z,8Z,11Z,14Z-eicosatetraenoyl)-sn-glycero-3-phosphate + ADP + H(+) [RHEA:43316]
Member: diacylglycerol kinase (ATP) (EC 2.7.1.107). Genes: ENSCVAG00000015354.1 (A0A3Q2FXJ5)
  a 1,2-diacyl-sn-glycerol + ATP = a 1,2-diacyl-sn-glycero-3-phosphate + ADP + H(+) [RHEA:10272]
  1,2-di-(9Z-octadecenoyl)-sn-glycerol + ATP = 1,2-di-(9Z-octadecenoyl)-sn-glycero-3-phosphate + ADP + H(+) [RHEA:40327]
  1-octadecanoyl-2-(5Z,8Z,11Z,14Z-eicosatetraenoyl)-sn-glycerol + ATP = 1-octadecanoyl-2-(5Z,8Z,11Z,14Z-eicosatetraenoyl)-sn-glycero-3-phosphate + ADP + H(+) [RHEA:40323]
Member: diacylglycerol kinase (ATP) (EC 2.7.1.107). Genes: ENSCVAG00000004968.1 (A0A3Q2CFD1)
  a 1,2-diacyl-sn-glycerol + ATP = a 1,2-diacyl-sn-glycero-3-phosphate + ADP + H(+) [RHEA:10272]
  1,2-di-(9Z-octadecenoyl)-sn-glycerol + ATP = 1,2-di-(9Z-octadecenoyl)-sn-glycero-3-phosphate + ADP + H(+) [RHEA:40327]
  1-octadecanoyl-2-(5Z,8Z,11Z,14Z-eicosatetraenoyl)-sn-glycerol + ATP = 1-octadecanoyl-2-(5Z,8Z,11Z,14Z-eicosatetraenoyl)-sn-glycero-3-phosphate + ADP + H(+) [RHEA:40323]
  1,2-didecanoyl-sn-glycerol + ATP = 1,2-didecanoyl-sn-glycero-3-phosphate + ADP + H(+) [RHEA:43428]
Member: diacylglycerol kinase (ATP) (EC 2.7.1.107); alkylglycerol kinase (EC 2.7.1.93). Genes: ENSCVAG00000016805.1 (A0A3Q2E9Z6)
  a 1,2-diacyl-sn-glycerol + ATP = a 1,2-diacyl-sn-glycero-3-phosphate + ADP + H(+) [RHEA:10272]
  1,2-di-(9Z-octadecenoyl)-sn-glycerol + ATP = 1,2-di-(9Z-octadecenoyl)-sn-glycero-3-phosphate + ADP + H(+) [RHEA:40327]
  1-octadecanoyl-2-(5Z,8Z,11Z,14Z-eicosatetraenoyl)-sn-glycerol + ATP = 1-octadecanoyl-2-(5Z,8Z,11Z,14Z-eicosatetraenoyl)-sn-glycero-3-phosphate + ADP + H(+) [RHEA:40323]
  1,2-didecanoyl-sn-glycerol + ATP = 1,2-didecanoyl-sn-glycero-3-phosphate + ADP + H(+) [RHEA:43428]
  a 1-O-alkyl-sn-glycerol + ATP = a 1-O-alkyl-sn-glycero-3-phosphate + ADP + H(+) [RHEA:16937]
  1-O-alkyl-2-acyl-sn-glycerol + ATP = 1-O-alkyl-2-acyl-sn-glycero-3-phosphate + ADP + H(+) [RHEA:44072]
  1-O-hexadecyl-2-acetyl-sn-glycerol + ATP = 1-O-hexadecyl-2-acetyl-sn-glycero-3-phosphate + ADP + H(+) [RHEA:41676]
  1-O-hexadecyl-sn-glycerol + ATP = 1-O-hexadecyl-sn-glycero-3-phosphate + ADP + H(+) [RHEA:41672]
  1-O-hexadecyl-2-(5Z,8Z,11Z,14Z-eicosatetraenoyl)-sn-glycerol + ATP = 1-O-hexadecyl-2-(5Z,8Z,11Z,14Z-eicosatetraenoyl)-sn-glycero-3-phosphate + ADP + H(+) [RHEA:40403]
  1-hexadecanoyl-2-(9Z-octadecenoyl)-sn-glycerol + ATP = 1-hexadecanoyl-2-(9Z-octadecenoyl)-sn-glycero-3-phosphate + ADP + H(+) [RHEA:43416]
  1-O-hexadecyl-2-(9Z-octadecenoyl)-sn-glycerol + ATP = 1-O-hexadecyl-2-(9Z-octadecenoyl)-sn-glycero-3-phosphate + ADP + H(+) [RHEA:40407]
  1-hexadecanoyl-2-(5Z,8Z,11Z,14Z-eicosatetraenoyl)-sn-glycerol + ATP = 1-hexadecanoyl-2-(5Z,8Z,11Z,14Z-eicosatetraenoyl)-sn-glycero-3-phosphate + ADP + H(+) [RHEA:40335]
  1,2-di-(5Z,8Z,11Z,14Z)-eicosatetraenoyl-sn-glycerol + ATP = 1,2-di-(5Z,8Z,11Z,14Z)-eicosatetraenoyl-sn-glycero-3-phosphate + ADP + H(+) [RHEA:40351]
  1-eicosanoyl-2-(5Z,8Z,11Z,14Z)-eicosatetraenoyl-sn-glycerol + ATP = 1-eicosanoyl-2-(5Z,8Z,11Z,14Z)-eicosatetraenoyl-sn-glycero-3-phosphate + ADP + H(+) [RHEA:40331]
  1-octadecanoyl-2-(9Z-octadecenoyl)-sn-glycerol + ATP = 1-octadecanoyl-2-(9Z-octadecenoyl)-sn-glycero-3-phosphate + ADP + H(+) [RHEA:43424]
  1-(9Z-octadecenoyl)-2-hexadecanoyl-sn-glycerol + ATP = 1-(9Z)-octadecenoyl-2-hexadecanoyl-sn-glycero-3-phosphate + ADP + H(+) [RHEA:43420]
  1-octadecanoyl-2-(4Z,7Z,10Z,13Z,16Z,19Z-docosahexaenoyl)-sn-glycerol + ATP = 1-octadecanoyl-2-(4Z,7Z,10Z,13Z,16Z,19Z-docosahexaenoyl)-sn-glycero-3-phosphate + ADP + H(+) [RHEA:40359]
  1,2-ditetradecanoyl-sn-glycerol + ATP = 1,2-ditetradecanoyl-sn-glycero-3-phosphate + ADP + H(+) [RHEA:43444]
Member: diacylglycerol kinase (ATP) (EC 2.7.1.107). Genes: ENSCVAG00000006937.1 (A0A3Q2DX58)
  a 1,2-diacyl-sn-glycerol + ATP = a 1,2-diacyl-sn-glycero-3-phosphate + ADP + H(+) [RHEA:10272]
  1,2-di-(9Z-octadecenoyl)-sn-glycerol + ATP = 1,2-di-(9Z-octadecenoyl)-sn-glycero-3-phosphate + ADP + H(+) [RHEA:40327]
  1-octadecanoyl-2-(9Z,12Z)-octadecadienoyl-sn-glycerol + ATP = 1-octadecanoyl-2-(9Z,12Z-octadecadienoyl)-sn-glycero-3-phosphate + ADP + H(+) [RHEA:40339]
  1-eicosanoyl-2-(5Z,8Z,11Z,14Z)-eicosatetraenoyl-sn-glycerol + ATP = 1-eicosanoyl-2-(5Z,8Z,11Z,14Z)-eicosatetraenoyl-sn-glycero-3-phosphate + ADP + H(+) [RHEA:40331]
  1,2-di-(5Z,8Z,11Z,14Z)-eicosatetraenoyl-sn-glycerol + ATP = 1,2-di-(5Z,8Z,11Z,14Z)-eicosatetraenoyl-sn-glycero-3-phosphate + ADP + H(+) [RHEA:40351]
  1-hexadecanoyl-2-(5Z,8Z,11Z,14Z-eicosatetraenoyl)-sn-glycerol + ATP = 1-hexadecanoyl-2-(5Z,8Z,11Z,14Z-eicosatetraenoyl)-sn-glycero-3-phosphate + ADP + H(+) [RHEA:40335]
  1,2-di-(9Z,12Z-octadecadienoyl)-sn-glycerol + ATP = 1,2-di-(9Z,12Z-octadecadienoyl)-sn-glycero-3-phosphate + ADP + H(+) [RHEA:40355]
Member: retinol O-fatty-acyltransferase (EC 2.3.1.76); diacylglycerol O-acyltransferase (EC 2.3.1.20). Genes: ENSCVAG00000003163.1 (A0A3Q2GA57)
  1,2-di-(9Z-octadecenoyl)-glycerol + (9Z)-octadecenoate + H(+) = 1,2,3-tri-(9Z-octadecenoyl)-glycerol + H2O [RHEA:38379]
  hexadecane-1,2-diol + 2 hexadecanoyl-CoA = 1,2-O,O-dihexadecanoyl-1,2-hexadecanediol + 2 CoA [RHEA:38211]
  hexadecan-1-ol + hexadecanoyl-CoA = hexadecyl hexadecanoate + CoA [RHEA:38167]
  hexadecane-1,2-diol + hexadecanoyl-CoA = 2-hydroxyhexadecyl hexadecanoate + CoA [RHEA:38171]
  13-cis-retinol + hexadecanoyl-CoA = 13-cis-retinyl hexadecanoate + CoA [RHEA:55296]
  1,3-di-(9Z-octadecenoyl)-glycerol + (9Z)-octadecenoyl-CoA = 1,2,3-tri-(9Z-octadecenoyl)-glycerol + CoA [RHEA:38435]
  1-octadecanoyl-2-(5Z,8Z,11Z,14Z-eicosatetraenoyl)-sn-glycerol + (9Z)-octadecenoyl-CoA = 1-octadecanoyl-2-(5Z,8Z,11Z,14Z)-eicosatetraenoyl-3-(9Z)-octadecenoyl-sn-glycerol + CoA [RHEA:38307]
  all-trans-retinol + an acyl-CoA = an all-trans-retinyl ester + CoA [RHEA:11488]
  2-(9Z-octadecenoyl)-glycerol + hexadecanoyl-CoA = 1-hexadecanoyl-2-(9Z-octadecenoyl)-sn-glycerol + CoA [RHEA:38071]
  1-O-(9Z-octadecyl)-3-(9Z-octadecenoyl)-glycerol + (9Z)-octadecenoyl-CoA = 1-O-(9Z-octadecenyl)-2,3-di-(9Z-octadecenoyl)glycerol + CoA [RHEA:55344]
  1,2-di-(9Z-octadecenoyl)-sn-glycerol + (9Z)-octadecenoyl-CoA = 1,2,3-tri-(9Z-octadecenoyl)-glycerol + CoA [RHEA:38219]
  an acyl-CoA + a 1,2-diacyl-sn-glycerol = a triacyl-sn-glycerol + CoA [RHEA:10868]
  all-trans-retinol + hexadecanoyl-CoA = all-trans-retinyl hexadecanoate + CoA [RHEA:38175]
  2-(9Z-octadecenoyl)-glycerol + (9Z)-octadecenoyl-CoA = 1,2-di-(9Z-octadecenoyl)-sn-glycerol + CoA [RHEA:37911]
  1-(9Z-octadecenoyl)-glycerol + (9Z)-octadecenoyl-CoA = 1,2-di-(9Z-octadecenoyl)-glycerol + CoA [RHEA:37915]
  1-O-(9Z-octadecenyl)-glycerol + (9Z)-octadecenoyl-CoA = 1-O-(9Z-octadecyl)-3-(9Z-octadecenoyl)-glycerol + CoA [RHEA:55340]
  1,2-di-(9Z-octadecenoyl)-sn-glycerol + hexadecanoyl-CoA = 1,2-di-(9Z)-octadecenoyl-3-hexadecanoyl-sn-glycerol + CoA [RHEA:38163]
  2,3-di-(9Z)-octadecenoyl-sn-glycerol + (9Z)-octadecenoyl-CoA = 1,2,3-tri-(9Z-octadecenoyl)-glycerol + CoA [RHEA:38439]
Member: diacylglycerol O-acyltransferase (EC 2.3.1.20); retinol O-fatty-acyltransferase (EC 2.3.1.76). Genes: ENSCVAG00000009576.1 (A0A3Q2CQU9)
  1,3-di-(9Z-octadecenoyl)-glycerol + (9Z)-octadecenoyl-CoA = 1,2,3-tri-(9Z-octadecenoyl)-glycerol + CoA [RHEA:38435]
  hexadecane-1,2-diol + 2 hexadecanoyl-CoA = 1,2-O,O-dihexadecanoyl-1,2-hexadecanediol + 2 CoA [RHEA:38211]
  2-(9Z-octadecenoyl)-glycerol + (9Z)-octadecenoyl-CoA = 1,2-di-(9Z-octadecenoyl)-sn-glycerol + CoA [RHEA:37911]
  1-(9Z-octadecenoyl)-glycerol + (9Z)-octadecenoyl-CoA = 1,2-di-(9Z-octadecenoyl)-glycerol + CoA [RHEA:37915]
  1-O-(9Z-octadecyl)-3-(9Z-octadecenoyl)-glycerol + (9Z)-octadecenoyl-CoA = 1-O-(9Z-octadecenyl)-2,3-di-(9Z-octadecenoyl)glycerol + CoA [RHEA:55344]
  2,3-di-(9Z)-octadecenoyl-sn-glycerol + (9Z)-octadecenoyl-CoA = 1,2,3-tri-(9Z-octadecenoyl)-glycerol + CoA [RHEA:38439]
  1,2-di-(9Z-octadecenoyl)-sn-glycerol + hexadecanoyl-CoA = 1,2-di-(9Z)-octadecenoyl-3-hexadecanoyl-sn-glycerol + CoA [RHEA:38163]
  1-octadecanoyl-2-(5Z,8Z,11Z,14Z-eicosatetraenoyl)-sn-glycerol + (9Z)-octadecenoyl-CoA = 1-octadecanoyl-2-(5Z,8Z,11Z,14Z)-eicosatetraenoyl-3-(9Z)-octadecenoyl-sn-glycerol + CoA [RHEA:38307]
  an acyl-CoA + a 1,2-diacyl-sn-glycerol = a triacyl-sn-glycerol + CoA [RHEA:10868]
  all-trans-retinol + hexadecanoyl-CoA = all-trans-retinyl hexadecanoate + CoA [RHEA:38175]
  13-cis-retinol + hexadecanoyl-CoA = 13-cis-retinyl hexadecanoate + CoA [RHEA:55296]
  1,2-di-(9Z-octadecenoyl)-sn-glycerol + (9Z)-octadecenoyl-CoA = 1,2,3-tri-(9Z-octadecenoyl)-glycerol + CoA [RHEA:38219]
  hexadecane-1,2-diol + hexadecanoyl-CoA = 2-hydroxyhexadecyl hexadecanoate + CoA [RHEA:38171]
  hexadecan-1-ol + hexadecanoyl-CoA = hexadecyl hexadecanoate + CoA [RHEA:38167]
  1-O-(9Z-octadecenyl)-glycerol + (9Z)-octadecenoyl-CoA = 1-O-(9Z-octadecyl)-3-(9Z-octadecenoyl)-glycerol + CoA [RHEA:55340]
  1,2-di-(9Z-octadecenoyl)-glycerol + (9Z)-octadecenoate + H(+) = 1,2,3-tri-(9Z-octadecenoyl)-glycerol + H2O [RHEA:38379]
  2-(9Z-octadecenoyl)-glycerol + hexadecanoyl-CoA = 1-hexadecanoyl-2-(9Z-octadecenoyl)-sn-glycerol + CoA [RHEA:38071]
  all-trans-retinol + an acyl-CoA = an all-trans-retinyl ester + CoA [RHEA:11488]
Member: diacylglycerol kinase (ATP) (EC 2.7.1.107). Genes: ENSCVAG00000017130.1 (A0A3Q2D742), ENSCVAG00000003943.1 (A0A3Q2DS53)
  1,2-di-(9Z-octadecenoyl)-sn-glycerol + ATP = 1,2-di-(9Z-octadecenoyl)-sn-glycero-3-phosphate + ADP + H(+) [RHEA:40327]
  a 1,2-diacyl-sn-glycerol + ATP = a 1,2-diacyl-sn-glycero-3-phosphate + ADP + H(+) [RHEA:10272]
Member: diacylglycerol kinase (ATP) (EC 2.7.1.107). Genes: ENSCVAG00000016805.1 (A0A3Q2EBL1), ENSCVAG00000015354.1 (A0A3Q2GKP5)
  1,2-di-(9Z-octadecenoyl)-sn-glycerol + ATP = 1,2-di-(9Z-octadecenoyl)-sn-glycero-3-phosphate + ADP + H(+) [RHEA:40327]
  a 1,2-diacyl-sn-glycerol + ATP = a 1,2-diacyl-sn-glycero-3-phosphate + ADP + H(+) [RHEA:10272]
  1-octadecanoyl-2-(5Z,8Z,11Z,14Z-eicosatetraenoyl)-sn-glycerol + ATP = 1-octadecanoyl-2-(5Z,8Z,11Z,14Z-eicosatetraenoyl)-sn-glycero-3-phosphate + ADP + H(+) [RHEA:40323]
Member: diacylglycerol kinase (ATP) (EC 2.7.1.107); alkylglycerol kinase (EC 2.7.1.93). Genes: ENSCVAG00000009883.1 (A0A3Q2CR62)
  1,2-di-(9Z-octadecenoyl)-sn-glycerol + ATP = 1,2-di-(9Z-octadecenoyl)-sn-glycero-3-phosphate + ADP + H(+) [RHEA:40327]
  a 1,2-diacyl-sn-glycerol + ATP = a 1,2-diacyl-sn-glycero-3-phosphate + ADP + H(+) [RHEA:10272]
  1-octadecanoyl-2-(5Z,8Z,11Z,14Z-eicosatetraenoyl)-sn-glycerol + ATP = 1-octadecanoyl-2-(5Z,8Z,11Z,14Z-eicosatetraenoyl)-sn-glycero-3-phosphate + ADP + H(+) [RHEA:40323]
  1,2-didecanoyl-sn-glycerol + ATP = 1,2-didecanoyl-sn-glycero-3-phosphate + ADP + H(+) [RHEA:43428]
  a 1-O-alkyl-sn-glycerol + ATP = a 1-O-alkyl-sn-glycero-3-phosphate + ADP + H(+) [RHEA:16937]
  1-O-alkyl-2-acyl-sn-glycerol + ATP = 1-O-alkyl-2-acyl-sn-glycero-3-phosphate + ADP + H(+) [RHEA:44072]
  1-O-hexadecyl-sn-glycerol + ATP = 1-O-hexadecyl-sn-glycero-3-phosphate + ADP + H(+) [RHEA:41672]
  1-O-hexadecyl-2-acetyl-sn-glycerol + ATP = 1-O-hexadecyl-2-acetyl-sn-glycero-3-phosphate + ADP + H(+) [RHEA:41676]
  1-O-hexadecyl-2-(5Z,8Z,11Z,14Z-eicosatetraenoyl)-sn-glycerol + ATP = 1-O-hexadecyl-2-(5Z,8Z,11Z,14Z-eicosatetraenoyl)-sn-glycero-3-phosphate + ADP + H(+) [RHEA:40403]
  1-hexadecanoyl-2-(9Z-octadecenoyl)-sn-glycerol + ATP = 1-hexadecanoyl-2-(9Z-octadecenoyl)-sn-glycero-3-phosphate + ADP + H(+) [RHEA:43416]
  1-O-hexadecyl-2-(9Z-octadecenoyl)-sn-glycerol + ATP = 1-O-hexadecyl-2-(9Z-octadecenoyl)-sn-glycero-3-phosphate + ADP + H(+) [RHEA:40407]
  1,2-dihexadecanoyl-sn-glycerol + ATP = 1,2-dihexadecanoyl-sn-glycero-3-phosphate + ADP + H(+) [RHEA:63324]
  2-(9Z-octadecenoyl)-glycerol + ATP = 2-(9Z-octadecenoyl)-sn-glycero-3-phosphate + ADP + H(+) [RHEA:63328]
Member: diacylglycerol kinase (ATP) (EC 2.7.1.107); alkylglycerol kinase (EC 2.7.1.93). Genes: ENSCVAG00000016805.1 (A0A3Q2D6E0)
  1,2-di-(9Z-octadecenoyl)-sn-glycerol + ATP = 1,2-di-(9Z-octadecenoyl)-sn-glycero-3-phosphate + ADP + H(+) [RHEA:40327]
  a 1,2-diacyl-sn-glycerol + ATP = a 1,2-diacyl-sn-glycero-3-phosphate + ADP + H(+) [RHEA:10272]
  1-octadecanoyl-2-(5Z,8Z,11Z,14Z-eicosatetraenoyl)-sn-glycerol + ATP = 1-octadecanoyl-2-(5Z,8Z,11Z,14Z-eicosatetraenoyl)-sn-glycero-3-phosphate + ADP + H(+) [RHEA:40323]
  1,2-didecanoyl-sn-glycerol + ATP = 1,2-didecanoyl-sn-glycero-3-phosphate + ADP + H(+) [RHEA:43428]
  1-O-hexadecyl-sn-glycerol + ATP = 1-O-hexadecyl-sn-glycero-3-phosphate + ADP + H(+) [RHEA:41672]
  1-O-hexadecyl-2-acetyl-sn-glycerol + ATP = 1-O-hexadecyl-2-acetyl-sn-glycero-3-phosphate + ADP + H(+) [RHEA:41676]
  1-O-alkyl-2-acyl-sn-glycerol + ATP = 1-O-alkyl-2-acyl-sn-glycero-3-phosphate + ADP + H(+) [RHEA:44072]
  a 1-O-alkyl-sn-glycerol + ATP = a 1-O-alkyl-sn-glycero-3-phosphate + ADP + H(+) [RHEA:16937]
  1-O-hexadecyl-2-(9Z-octadecenoyl)-sn-glycerol + ATP = 1-O-hexadecyl-2-(9Z-octadecenoyl)-sn-glycero-3-phosphate + ADP + H(+) [RHEA:40407]
  1-O-hexadecyl-2-(5Z,8Z,11Z,14Z-eicosatetraenoyl)-sn-glycerol + ATP = 1-O-hexadecyl-2-(5Z,8Z,11Z,14Z-eicosatetraenoyl)-sn-glycero-3-phosphate + ADP + H(+) [RHEA:40403]
  1-hexadecanoyl-2-(9Z-octadecenoyl)-sn-glycerol + ATP = 1-hexadecanoyl-2-(9Z-octadecenoyl)-sn-glycero-3-phosphate + ADP + H(+) [RHEA:43416]
  1-eicosanoyl-2-(5Z,8Z,11Z,14Z)-eicosatetraenoyl-sn-glycerol + ATP = 1-eicosanoyl-2-(5Z,8Z,11Z,14Z)-eicosatetraenoyl-sn-glycero-3-phosphate + ADP + H(+) [RHEA:40331]
  1,2-di-(5Z,8Z,11Z,14Z)-eicosatetraenoyl-sn-glycerol + ATP = 1,2-di-(5Z,8Z,11Z,14Z)-eicosatetraenoyl-sn-glycero-3-phosphate + ADP + H(+) [RHEA:40351]
  1-hexadecanoyl-2-(5Z,8Z,11Z,14Z-eicosatetraenoyl)-sn-glycerol + ATP = 1-hexadecanoyl-2-(5Z,8Z,11Z,14Z-eicosatetraenoyl)-sn-glycero-3-phosphate + ADP + H(+) [RHEA:40335]
  1-(9Z-octadecenoyl)-2-hexadecanoyl-sn-glycerol + ATP = 1-(9Z)-octadecenoyl-2-hexadecanoyl-sn-glycero-3-phosphate + ADP + H(+) [RHEA:43420]
  1-octadecanoyl-2-(9Z-octadecenoyl)-sn-glycerol + ATP = 1-octadecanoyl-2-(9Z-octadecenoyl)-sn-glycero-3-phosphate + ADP + H(+) [RHEA:43424]
  1,2-ditetradecanoyl-sn-glycerol + ATP = 1,2-ditetradecanoyl-sn-glycero-3-phosphate + ADP + H(+) [RHEA:43444]
  1-octadecanoyl-2-(4Z,7Z,10Z,13Z,16Z,19Z-docosahexaenoyl)-sn-glycerol + ATP = 1-octadecanoyl-2-(4Z,7Z,10Z,13Z,16Z,19Z-docosahexaenoyl)-sn-glycero-3-phosphate + ADP + H(+) [RHEA:40359]
Member: diacylglycerol kinase (ATP) (EC 2.7.1.107); alkylglycerol kinase (EC 2.7.1.93). Genes: ENSCVAG00000016805.1 (A0A3Q2D6F4)
  1,2-di-(9Z-octadecenoyl)-sn-glycerol + ATP = 1,2-di-(9Z-octadecenoyl)-sn-glycero-3-phosphate + ADP + H(+) [RHEA:40327]
  a 1,2-diacyl-sn-glycerol + ATP = a 1,2-diacyl-sn-glycero-3-phosphate + ADP + H(+) [RHEA:10272]
  1-octadecanoyl-2-(5Z,8Z,11Z,14Z-eicosatetraenoyl)-sn-glycerol + ATP = 1-octadecanoyl-2-(5Z,8Z,11Z,14Z-eicosatetraenoyl)-sn-glycero-3-phosphate + ADP + H(+) [RHEA:40323]
  1,2-didecanoyl-sn-glycerol + ATP = 1,2-didecanoyl-sn-glycero-3-phosphate + ADP + H(+) [RHEA:43428]
  1-O-hexadecyl-2-acetyl-sn-glycerol + ATP = 1-O-hexadecyl-2-acetyl-sn-glycero-3-phosphate + ADP + H(+) [RHEA:41676]
  1-O-hexadecyl-sn-glycerol + ATP = 1-O-hexadecyl-sn-glycero-3-phosphate + ADP + H(+) [RHEA:41672]
  a 1-O-alkyl-sn-glycerol + ATP = a 1-O-alkyl-sn-glycero-3-phosphate + ADP + H(+) [RHEA:16937]
  1-O-alkyl-2-acyl-sn-glycerol + ATP = 1-O-alkyl-2-acyl-sn-glycero-3-phosphate + ADP + H(+) [RHEA:44072]
  1-O-hexadecyl-2-(9Z-octadecenoyl)-sn-glycerol + ATP = 1-O-hexadecyl-2-(9Z-octadecenoyl)-sn-glycero-3-phosphate + ADP + H(+) [RHEA:40407]
  1-O-hexadecyl-2-(5Z,8Z,11Z,14Z-eicosatetraenoyl)-sn-glycerol + ATP = 1-O-hexadecyl-2-(5Z,8Z,11Z,14Z-eicosatetraenoyl)-sn-glycero-3-phosphate + ADP + H(+) [RHEA:40403]
  1-hexadecanoyl-2-(9Z-octadecenoyl)-sn-glycerol + ATP = 1-hexadecanoyl-2-(9Z-octadecenoyl)-sn-glycero-3-phosphate + ADP + H(+) [RHEA:43416]
  1,2-di-(5Z,8Z,11Z,14Z)-eicosatetraenoyl-sn-glycerol + ATP = 1,2-di-(5Z,8Z,11Z,14Z)-eicosatetraenoyl-sn-glycero-3-phosphate + ADP + H(+) [RHEA:40351]
  1-hexadecanoyl-2-(5Z,8Z,11Z,14Z-eicosatetraenoyl)-sn-glycerol + ATP = 1-hexadecanoyl-2-(5Z,8Z,11Z,14Z-eicosatetraenoyl)-sn-glycero-3-phosphate + ADP + H(+) [RHEA:40335]
  1-eicosanoyl-2-(5Z,8Z,11Z,14Z)-eicosatetraenoyl-sn-glycerol + ATP = 1-eicosanoyl-2-(5Z,8Z,11Z,14Z)-eicosatetraenoyl-sn-glycero-3-phosphate + ADP + H(+) [RHEA:40331]
  1-(9Z-octadecenoyl)-2-hexadecanoyl-sn-glycerol + ATP = 1-(9Z)-octadecenoyl-2-hexadecanoyl-sn-glycero-3-phosphate + ADP + H(+) [RHEA:43420]
  1,2-ditetradecanoyl-sn-glycerol + ATP = 1,2-ditetradecanoyl-sn-glycero-3-phosphate + ADP + H(+) [RHEA:43444]
  1-octadecanoyl-2-(9Z-octadecenoyl)-sn-glycerol + ATP = 1-octadecanoyl-2-(9Z-octadecenoyl)-sn-glycero-3-phosphate + ADP + H(+) [RHEA:43424]
  1-octadecanoyl-2-(4Z,7Z,10Z,13Z,16Z,19Z-docosahexaenoyl)-sn-glycerol + ATP = 1-octadecanoyl-2-(4Z,7Z,10Z,13Z,16Z,19Z-docosahexaenoyl)-sn-glycero-3-phosphate + ADP + H(+) [RHEA:40359]
